# 26 > 10 > 2 > 1

Organism: Solanum tuberosum
Source: MapMan bin assignment (Mercator4 v7, UniTato)

Genes assigned to this bin (1):
- Soltu.DM.02G034390

Identifier: 26.10.2.1
Parent bin: 26 > 10 > 2
